# Protein biosynthesis > ribosome biogenesis > small ribosomal subunit (SSU) > SSU processome > pre-40S ribosomal subunit nuclear assembly > UtpB module > assembly factor (UTP12)

Organism: Solanum lycopersicum
Source: MapMan bin assignment (MapMan store resource 539)

Genes assigned to this bin (1):
- LOC101257021 (uncharacterized LOC101257021)

Identifier: 17.1.3.2.1.3.3
Parent bin: Protein biosynthesis > ribosome biogenesis > small ribosomal subunit (SSU) > SSU processome > pre-40S ribosomal subunit nuclear assembly > UtpB module
